MapMan bin: Chromatin organisation > post-translational histone modification > histone lysine methylation
Species: Chenopodium quinoa
Database: MapMan bin assignment (PLAZA 5.0)
Identifier: 12.3.3
Parent bin: Chromatin organisation > post-translational histone modification
Child terms with annotated genes: Chromatin organisation > post-translational histone modification > histone lysine methylation > COMPASS histone trimethylation complex (8); Chromatin organisation > post-translational histone modification > histone lysine methylation > class-I histone methyltransferase activities (29); Chromatin organisation > post-translational histone modification > histone lysine methylation > class-II histone methyltransferase (ASH) (10); Chromatin organisation > post-translational histone modification > histone lysine methylation > class-III histone methyltransferase (Trithorax) (15); Chromatin organisation > post-translational histone modification > histone lysine methylation > class-IV histone methyltransferase (ATXR) (4); Chromatin organisation > post-translational histone modification > histone lysine methylation > class-V histone methyltransferase (Suvar) (8); Chromatin organisation > post-translational histone modification > histone lysine methylation > AOD group histone demethylase activities (8); Chromatin organisation > post-translational histone modification > histone lysine methylation > JmjC group histone demethylase activities (36); Chromatin organisation > post-translational histone modification > histone lysine methylation > histone methylation reader activities (7)

Chromatin organisation > post-translational histone modification > histone lysine methylation > COMPASS histone trimethylation complex (8):
AUR62000146, AUR62019327, LOC110687937, LOC110694691, LOC110701041, LOC110724828, LOC110726790, LOC110736371

Chromatin organisation > post-translational histone modification > histone lysine methylation > class-I histone methyltransferase activities (29):
- AUR62002245
- LOC110733034 (histone-lysine N-methyltransferase EZA1)
- LOC110692256 (VIN3-like protein 2)
- LOC110689343 (uncharacterized PKHD-type hydroxylase At1g22950-like)
- AUR62011018
- LOC110710155 (WD-40 repeat-containing protein MSI1)
- LOC110724645 (VIN3-like protein 2)
- AUR62006007
- LOC110689314 (polycomb group protein EMBRYONIC FLOWER 2-like)
- LOC110709799 (VIN3-like protein 2)
- LOC110701241 (polycomb group protein EMBRYONIC FLOWER 2-like)
- LOC110705343 (WD-40 repeat-containing protein MSI1-like)
- AUR62030025
- AUR62028153
- LOC110717608 (uncharacterized PKHD-type hydroxylase At1g22950-like)
- LOC110736566 (polycomb group protein EMBRYONIC FLOWER 2-like)
- LOC110738901 (uncharacterized LOC110738901)
- LOC110729067 (VIN3-like protein 1)
- AUR62002607
- LOC110721040 (polycomb group protein FERTILIZATION-INDEPENDENT ENDOSPERM-like)
- LOC110726847 (uncharacterized protein At1g51745-like)
- LOC110682746 (uncharacterized protein At1g51745-like)
- AUR62021307
- LOC110696543 (uncharacterized protein At1g51745-like)
- LOC110732580 (histone-lysine N-methyltransferase CLF-like)
- AUR62015644
- LOC110697713 (single myb histone 6-like)
- AUR62032297
- LOC110730142 (histone-lysine N-methyltransferase CLF-like)

Chromatin organisation > post-translational histone modification > histone lysine methylation > class-II histone methyltransferase (ASH) (10):
AUR62004124 AUR62013717 AUR62023625 AUR62026672 AUR62027898 AUR62040579 LOC110704405 LOC110713877 LOC110715831 LOC110721889

Chromatin organisation > post-translational histone modification > histone lysine methylation > class-III histone methyltransferase (Trithorax) (15):
LOC110712888 LOC110725148 LOC110713949 LOC110737809 LOC110728743 AUR62040522 AUR62037096 LOC110706349 AUR62025137 AUR62036478 AUR62033733 AUR62019387 LOC110738344 LOC110734020 LOC110734191

Chromatin organisation > post-translational histone modification > histone lysine methylation > class-IV histone methyltransferase (ATXR) (4):
AUR62017918, LOC110682019, AUR62035568, LOC110725520

Chromatin organisation > post-translational histone modification > histone lysine methylation > class-V histone methyltransferase (Suvar) (8):
- LOC110739872 (histone-lysine N-methyltransferase SUVR3-like)
- LOC110689861 (histone-lysine N-methyltransferase SUVR4-like)
- LOC110689722 (probable inactive histone-lysine N-methyltransferase SUVR2)
- LOC110728006 (probable inactive histone-lysine N-methyltransferase SUVR2)
- LOC110701490 (probable inactive histone-lysine N-methyltransferase SUVR2)
- LOC110735875 (histone-lysine N-methyltransferase SUVR4)
- LOC110723118 (histone-lysine N-methyltransferase SUVR5-like)
- LOC110686232 (histone-lysine N-methyltransferase SUVR5-like)

Chromatin organisation > post-translational histone modification > histone lysine methylation > AOD group histone demethylase activities (8):
- AUR62013148
- LOC110709861 (lysine-specific histone demethylase 1 homolog 3-like)
- LOC110683809 (protein FLOWERING LOCUS D-like)
- AUR62010152
- LOC110724705 (lysine-specific histone demethylase 1 homolog 3-like)
- AUR62015613
- LOC110693215 (lysine-specific histone demethylase 1 homolog 2-like)
- LOC110710134 (protein FLOWERING LOCUS D-like)

Chromatin organisation > post-translational histone modification > histone lysine methylation > JmjC group histone demethylase activities (36):
AUR62000792 AUR62004834 AUR62005174 AUR62006165 AUR62010670 AUR62011852 AUR62012498 AUR62012746 AUR62014694 AUR62019405 AUR62032964 AUR62032967 AUR62036308 AUR62044676 LOC110687882 LOC110694504 LOC110700360 LOC110700529 LOC110702095 LOC110702096 LOC110702435 LOC110704555 LOC110706617 LOC110709663 LOC110712632
LOC110716390 LOC110716391 LOC110726512 LOC110726827 LOC110727603 LOC110728617 LOC110730121 LOC110731303 LOC110732606 LOC110733098 LOC110739852

Chromatin organisation > post-translational histone modification > histone lysine methylation > histone methylation reader activities (7):
- AUR62016247
- LOC110736139 (protein EMSY-LIKE 3-like)
- LOC110701197 (DUF724 domain-containing protein 6-like)
- AUR62024312
- LOC110736525 (DUF724 domain-containing protein 6-like)
- AUR62019224
- LOC110734523 (protein EMSY-LIKE 3-like)
